L-lysine biosynthesis via DAP pathway in Kribbella amoyensis

Class: Amino-acid biosynthesis. Proteins placed by automatic annotation (unreviewed entries).

Sub-pathway: (S)-tetrahydrodipicolinate from L-aspartate
Step 1 of 4: aspartate kinase (EC 2.7.2.4). Genes: FB561_2098 (A0A561BQ47)
  L-aspartate + ATP = 4-phospho-L-aspartate + ADP [RHEA:23776]
Step 2 of 4: aspartate-semialdehyde dehydrogenase (EC 1.2.1.11). Genes: asd (FB561_2099, A0A561BQ76), asd (FB561_4035, A0A561BVI4)
  L-aspartate 4-semialdehyde + phosphate + NADP(+) = 4-phospho-L-aspartate + NADPH + H(+) [RHEA:24284]
Step 3 of 4: 4-hydroxy-tetrahydrodipicolinate synthase (EC 4.3.3.7). Genes: dapA (FB561_4746, A0A561BXG5)
  L-aspartate 4-semialdehyde + pyruvate = (2S,4S)-4-hydroxy-2,3,4,5-tetrahydrodipicolinate + H2O + H(+) [RHEA:34171]
Step 4 of 4: 4-hydroxy-tetrahydrodipicolinate reductase (EC 1.17.1.8). Genes: dapB (FB561_4726, A0A561BXE6)
  (S)-2,3,4,5-tetrahydrodipicolinate + NAD(+) + H2O = (2S,4S)-4-hydroxy-2,3,4,5-tetrahydrodipicolinate + NADH + H(+) [RHEA:35323]
  (S)-2,3,4,5-tetrahydrodipicolinate + NADP(+) + H2O = (2S,4S)-4-hydroxy-2,3,4,5-tetrahydrodipicolinate + NADPH + H(+) [RHEA:35331]

Sub-pathway: LL-2,6-diaminopimelate from (S)-tetrahydrodipicolinate (succinylase route)
Step 1 of 3: 2,3,4,5-tetrahydropyridine-2,6-dicarboxylate N-succinyltransferase (EC 2.3.1.117). Genes: dapD (FB561_7184, A0A561B361)
  (S)-2,3,4,5-tetrahydrodipicolinate + succinyl-CoA + H2O = (S)-2-succinylamino-6-oxoheptanedioate + CoA [RHEA:17325]

Sub-pathway: DL-2,6-diaminopimelate from LL-2,6-diaminopimelate
Step 1 of 1: diaminopimelate epimerase (EC 5.1.1.7). Genes: dapF (FB561_7513, A0A561B0Z7)
  (2S,6S)-2,6-diaminopimelate = meso-2,6-diaminopimelate [RHEA:15393]

Sub-pathway: L-lysine from DL-2,6-diaminopimelate
Step 1 of 1: diaminopimelate decarboxylase (EC 4.1.1.20). Genes: lysA (FB561_6552, A0A561B831)
  meso-2,6-diaminopimelate + H(+) = L-lysine + CO2 [RHEA:15101]
